Lipoprotein biosynthesis (signal peptide cleavage) in Cesiribacter andamanensis AMV16

Class: Protein modification. Proteins placed by automatic annotation (unreviewed entries).

Other members. Genes: lspA (ADICEAN_01744, M7NMV1)
